Pathway: Nucleotide excision repair - Xanthomonas cucurbitae
KEGG pathway xcz03420
Organism: Xanthomonas cucurbitae (Prokaryotes > Bacteria > other Gammaproteobacteria > Xanthomonas)
Projected from a reference pathway through KEGG orthologs, so not all of it need apply to this organism.
Only part of this genome's gene assignments is listed here.
Class: Genetic Information Processing > Replication and repair

## Genes
  ligA (EBN15_06905): NAD-dependent DNA ligase LigA [K01972; EC 6.5.1.2]
  polA (EBN15_01200): DNA polymerase I [K02335; EC 2.7.7.7]
  EBN15_00780: DNA helicase II [K03657; EC 5.6.2.4]
  EBN15_04700: excinuclease ABC subunit UvrA [K03701]
  uvrA (EBN15_05030): excinuclease ABC subunit UvrA [K03701]
  uvrB (EBN15_09095): excinuclease ABC subunit UvrB [K03702]
  uvrC (EBN15_11215): excinuclease ABC subunit UvrC [K03703]
  EBN15_12220: transcription-repair coupling factor [K03723; EC 5.6.2.4]
